spermidine hydroxycinnamic acid conjugates biosynthesis

Organism: Kalanchoe fedtschenkoi
Source: KfedtschenkoiCyc enzyme list, placed on PMN pathways by enzyme name (computationally predicted pathway/genome database)

Identifier: PWY-6442
Synonyms: spermidine phenylpropanoid conjugates biosynthesis; polyamine conjugates biosynthesis
Pathway class: Nitrogen-Containing Secondary Compound Biosynthesis
Evidence in the reference record: experimental
References: PMID 19077165, 19762055

Summary (from the reference record of this pathway):
Polyamine hydroxycinnamic acid conjugates (polyamine phenylpropanoid conjugates) belong to the larger group of hydroxycinnamic acid amides. Polyamine conjugates have been identified in flowers of many plant species. Their exact role has not been proved. They may offer pollen grains protection against environmental stresses such as UV irradiation as well as pathogen attack. The accumulation of polyamine conjugates in pollen has also been associated with fertility. Dihydroxyferuloyl-sinapoyl spermidine is the predominant polyamine conjugate found in Arabidopsis flowers buds [PMID 19077165]. The biosynthetic pathway leading to this spermidine conjugate has only been proposed recently. Biochemical and genetic data demonstrated the involvement of a spermidine hydroxycinnamoyl transferase (SHT), an O-methyltransferase (TSM1), and a cytochrome P450 monooxygenase (CYP98A8). Similar gene expression profiles were found for SHT, TSM1 and CYP98A8.

Reactions in order:
1. 3 (E)-4-coumaroyl-CoA + spermidine => 3 H+ + tricoumaroyl spermidine + 3 coenzyme A (EC 2.3.1.M34; RXN-11257)
   enzyme: spermidine:4-coumaroyl-CoA N-acyltransferase, encoded by Kaladp0375s0010, Kaladp0099s0007, Kaladp0099s0008, Kaladp0082s0181, Kaladp0037s0030, Kaladp0037s0029
2. tricoumaroyl spermidine + 3 reduced two electron carrier + 3 dioxygen => tricaffeoyl spermidine + 3 oxidized electron carrier + 3 H2O (EC 1.14.99; RXN-11260)
   no enzyme is linked to this step in the database
3. 3 (E)-caffeoyl-CoA + spermidine => 3 H+ + 3 coenzyme A + tricaffeoyl spermidine (EC 2.3.1.M34; RXN-11258)
   enzyme: spermidine:caffeoyl-CoA N-acyltransferase, encoded by Kaladp0375s0010, Kaladp0099s0007, Kaladp0099s0008, Kaladp0082s0181, Kaladp0037s0030, Kaladp0037s0029
4. 3 S-adenosyl-L-methionine + tricaffeoyl spermidine => 3 H+ + triferuloyl spermidine + 3 S-adenosyl-L-homocysteine (EC 2.1.1; RXN-11261)
   no enzyme is linked to this step in the database
   follows step 2
5. 3 feruloyl-CoA + spermidine => 3 H+ + 3 coenzyme A + triferuloyl spermidine (EC 2.3.1.M34; RXN-11259)
   enzyme: spermidine:feruloyl-CoA N-acyltransferase, encoded by Kaladp0375s0010, Kaladp0099s0007, Kaladp0099s0008, Kaladp0082s0181, Kaladp0037s0030, Kaladp0037s0029
6. triferuloyl spermidine + 3 dioxygen + 3 reduced two electron carrier => trihydroxyferuloyl spermidine + 3 H2O + 3 oxidized electron carrier (EC 1.14.99; RXN-11262)
   no enzyme is linked to this step in the database
   follows step 4
7. S-adenosyl-L-methionine + trihydroxyferuloyl spermidine => H+ + dihydroxyferuloyl-sinapoyl spermidine + S-adenosyl-L-homocysteine (EC 2.1.1; RXN-11263)
   no enzyme is linked to this step in the database

Genes (6): Kaladp0375s0010, Kaladp0099s0007, Kaladp0099s0008, Kaladp0082s0181, Kaladp0037s0030, Kaladp0037s0029
